Type II diabetes mellitus - Phascolarctos cinereus (koala)
KEGG pathway pcw04930
Organism: Phascolarctos cinereus (koala) (Eukaryotes > Animals > Mammals > other Metatheria)
Projected from a reference pathway through KEGG orthologs, so not all of it need apply to this organism.
Class: Human Diseases > Endocrine and metabolic disease

## Interactions and regulation (reference wiring, genes placed by orthology)
Key: -> activation, -| inhibition, => induced expression, =| repressed expression, --- binding, -+- dissociation, ..> indirect effect, -/- lost interaction, ... state change.
ADIPOQ ..> SLC2A4
INS -> INSR
INSR -> IRS1; IRS1/IRS4/IRS2
INSR ..> MAPK1/MAPK3
IRS1/IRS4/IRS2 -> PIK3CD group (PIK3CD, PIK3CA, PIK3CB, PIK3R3, PIK3R1, PIK3R2)
PIK3CD group ..> SLC2A4; MTOR; PRKCZ
PRKCZ -| IRS1/IRS4/IRS2 (phosphorylation)
MTOR -| IRS1/IRS4/IRS2 (phosphorylation)
IRS1 -> PIK3CD group
MAPK1/MAPK3 ..> IRS1/IRS4/IRS2
TNF ..> IKBKB; MAPK10/MAPK8/MAPK9; MTOR
MAPK10/MAPK8/MAPK9 -| IRS1/IRS4/IRS2 (phosphorylation)
MAPK10/MAPK8/MAPK9 is linked to Fatty acid (relation type not given)
IKBKB -| IRS1/IRS4/IRS2 (phosphorylation)
IKBKB is linked to Fatty acid (relation type not given)
SOCS1 group (SOCS1, SOCS2, SOCS3, SOCS4, 110205866 [SOCS1]) -| IRS1/IRS4/IRS2; INSR
PRKCE/PRKCD -| IRS1/IRS4/IRS2 (phosphorylation)
PRKCE/PRKCD is linked to D-Glucose (relation type not given)
PDX1 => INS
ABCC8 is linked to ATP (relation type not given)
ABCC8 ..> CACNA1A group (CACNA1A, CACNA1B, CACNA1C, CACNA1D, CACNA1E, CACNA1G)
CACNA1A group is linked to INS via Calcium cation
KCNJ11 is linked to ATP and Potassium cation (relation type not given)
KCNJ11 ..> CACNA1A group
MAFA => INS
SLC2A2 is linked to D-Glucose (relation type not given)
HK1 group (HK1, HKDC1, HK2, HK3, GCK) is linked to D-Glucose (relation type not given)
HK1 group ..> PKM/PKLR
PKM/PKLR is linked to Pyruvate (relation type not given)

## Genes
HK1 (110200049): hexokinase-1 isoform X1 [K00844; EC 2.7.1.1]
HKDC1 (110200090): putative hexokinase HKDC1 isoform X1 [K00844; EC 2.7.1.1]
HK2 (110207611): hexokinase-2 isoform X1 [K00844; EC 2.7.1.1]
HK3 (110216727): LOW QUALITY PROTEIN: hexokinase-3 [K00844; EC 2.7.1.1]
PKM (110215397): pyruvate kinase PKM isoform X1 [K00873; EC 2.7.1.40]
PIK3CD (110199476): phosphatidylinositol 4,5-bisphosphate 3-kinase catalytic subunit delta isoform [K00922; EC 2.7.1.153]
PIK3CA (110204454): phosphatidylinositol 4,5-bisphosphate 3-kinase catalytic subunit alpha isoform [K00922; EC 2.7.1.153]
PIK3CB (110208219): phosphatidylinositol 4,5-bisphosphate 3-kinase catalytic subunit beta isoform isoform X1 [K00922; EC 2.7.1.153]
PIK3R3 (110209293): phosphatidylinositol 3-kinase regulatory subunit gamma [K02649]
PIK3R1 (110216530): phosphatidylinositol 3-kinase regulatory subunit alpha isoform X1 [K02649]
PIK3R2 (110223395): phosphatidylinositol 3-kinase regulatory subunit beta [K02649]
TNF (110199397): tumor necrosis factor [K03156]
CACNA1A (110214234): LOW QUALITY PROTEIN: voltage-dependent P/Q-type calcium channel subunit alpha-1A [K04344]
MAPK1 (110215167): LOW QUALITY PROTEIN: mitogen-activated protein kinase 1 [K04371; EC 2.7.11.24]
MAPK3 (110221918): mitogen-activated protein kinase 3 [K04371; EC 2.7.11.24]
MAPK10 (110209710): mitogen-activated protein kinase 10 isoform X1 [K04440; EC 2.7.11.24]
MAPK8 (110215514): mitogen-activated protein kinase 8 isoform X1 [K04440; EC 2.7.11.24]
MAPK9 (110216709): mitogen-activated protein kinase 9 isoform X1 [K04440; EC 2.7.11.24]
INS (110197190): insulin [K04526]
INSR (110203364): insulin receptor isoform X1 [K04527; EC 2.7.10.1]
SOCS1 (110198338): suppressor of cytokine signaling 1 [K04694]
110205866: suppressor of cytokine signaling 1 [K04694]
SOCS2 (110221772): suppressor of cytokine signaling 2 isoform X1 [K04695]
SOCS3 (110193931): suppressor of cytokine signaling 3 [K04696]
SOCS4 (110211768): suppressor of cytokine signaling 4 [K04697]
CACNA1B (110205247): LOW QUALITY PROTEIN: voltage-dependent N-type calcium channel subunit alpha-1B [K04849]
CACNA1C (110218748): LOW QUALITY PROTEIN: voltage-dependent L-type calcium channel subunit alpha-1C [K04850]
CACNA1D (110197022): voltage-dependent L-type calcium channel subunit alpha-1D isoform X1 [K04851]
CACNA1E (110206829): voltage-dependent calcium channel R type alpha-1E [K04852]
CACNA1G (110198356): voltage-dependent calcium channel T type alpha-1G [K04854]
KCNJ11 (110220980): ATP-sensitive inward rectifier potassium channel 11 [K05004]
ABCC8 (110220976): ATP-binding cassette sub-family C member 8 isoform X1 [K05032]
PRKCD (110197529): novel protein kinase C delta type [K06068; EC 2.7.11.13]
IRS4 (110194742): insulin receptor substrate 2 [K07187]
IRS2 (110196696): insulin receptor substrate 2 [K07187]
SLC2A4 (110194311): solute carrier family 2, facilitated glucose transporter member 4 isoform X1 [K07191]
MTOR (110199207): LOW QUALITY PROTEIN: serine/threonine-protein kinase mTOR [K07203; EC 2.7.11.1]
IKBKB (110196387): inhibitor of nuclear factor kappa-B kinase subunit beta isoform X1 [K07209; EC 2.7.11.10]
ADIPOQ (110221313): adiponectin [K07296]
SLC2A2 (110203994): solute carrier family 2, facilitated glucose transporter member 2 [K07593]
PDX1 (110215536): pancreas/duodenum homeobox protein 1 [K07594]
MAFA (110214453): transcription factor MafA [K07595]
PKLR (110211952): pyruvate kinase PKLR isoform X1 [K12406; EC 2.7.1.40]
GCK (110206409): glucokinase isoform X1 [K12407; EC 2.7.1.2]
IRS1 (110200253): insulin receptor substrate 1 [K16172]
PRKCE (110218526): novel protein kinase C epsilon type [K18050; EC 2.7.11.13]
PRKCZ (110200507): atypical protein kinase C zeta type [K18952; EC 2.7.11.13]
